Alpha-ribazole biosynthesis in Paramuribaculum intestinale

Class: Nucleoside biosynthesis. Proteins placed by automatic annotation (unreviewed entries).

Sub-pathway: alpha-ribazole from 5,6-dimethylbenzimidazole
Step 1 of 2: nicotinate-nucleotide--dimethylbenzimidazole phosphoribosyltransferase (EC 2.4.2.21). Genes: cobT (C5O25_01070, A0A2V1J437)
  5,6-dimethylbenzimidazole + nicotinate beta-D-ribonucleotide = alpha-ribazole 5'-phosphate + nicotinate + H(+) [RHEA:11196]
